Aminoacyl-tRNA synthetases in Desulfovibrio desulfuricans IC1

Genome GCF_017815575.1 (Thermodesulfobacteriota); 23 of 26 orthologous groups present.

- AlaS, Alanyl-tRNA synthetase (COG0013; EC 6.1.1.7): J8J02_RS13510 (WP_022659712.1, 891 aa)
  tRNA(Ala) + L-alanine + ATP = L-alanyl-tRNA(Ala) + AMP + diphosphate
- AsnS, Aspartyl/asparaginyl-tRNA synthetase (COG0017; EC 6.1.1.22): J8J02_RS14035 (WP_022658868.1, 454 aa)
  tRNA(Asn) + L-asparagine + ATP = L-asparaginyl-tRNA(Asn) + AMP + diphosphate + H(+)
- ArgS, Arginyl-tRNA synthetase (COG0018; EC 6.1.1.19): J8J02_RS02955 (WP_209818737.1, 551 aa)
  tRNA(Arg) + L-arginine + ATP = L-arginyl-tRNA(Arg) + AMP + diphosphate
- AspS, Aspartyl-tRNA synthetase (COG0173; EC 6.1.1.12): J8J02_RS14855 (WP_209818348.1, 624 aa)
  tRNA(Asp) + L-aspartate + ATP = L-aspartyl-tRNA(Asp) + AMP + diphosphate
- CysS, Cysteinyl-tRNA synthetase (COG0215; EC 6.1.1.16): J8J02_RS06970 (WP_209819231.1, 483 aa)
  tRNA(Cys) + L-cysteine + ATP = L-cysteinyl-tRNA(Cys) + AMP + diphosphate
- GatA, Asp-tRNAAsn/Glu-tRNAGln amidotransferase A subunit or related amidase (COG0154; EC 6.3.5.7): J8J02_RS02200 (WP_209818636.1, 486 aa)
  L-glutamyl-tRNA(Gln) + L-glutamine + ATP + H2O = L-glutaminyl-tRNA(Gln) + L-glutamate + ADP + phosphate + H(+)
- GatB, Asp-tRNAAsn/Glu-tRNAGln amidotransferase B subunit (COG0064): J8J02_RS07880 (WP_209817364.1, 477 aa)
- GatC, Asp-tRNAAsn/Glu-tRNAGln amidotransferase C subunit (COG0721): J8J02_RS02205 (WP_022657729.1, 98 aa)
- GlyS, Glycyl-tRNA synthetase beta subunit (COG0751; EC 6.1.1.14): J8J02_RS05300 (WP_209819002.1, 694 aa)
  tRNA(Gly) + glycine + ATP = glycyl-tRNA(Gly) + AMP + diphosphate
- GlyQ, Glycyl-tRNA synthetase alpha subunit (COG0752; EC 6.1.1.14): J8J02_RS05295 (WP_022660027.1, 292 aa)
  tRNA(Gly) + glycine + ATP = glycyl-tRNA(Gly) + AMP + diphosphate
- HisS, Histidyl-tRNA synthetase (COG0124; EC 6.1.1.21): J8J02_RS14860 (WP_022659033.1, 418 aa)
  tRNA(His) + L-histidine + ATP = L-histidyl-tRNA(His) + AMP + diphosphate + H(+)
- IleS, Isoleucyl-tRNA synthetase (COG0060; EC 6.1.1.5): J8J02_RS03105 (WP_209818757.1, 938 aa)
  tRNA(Ile) + L-isoleucine + ATP = L-isoleucyl-tRNA(Ile) + AMP + diphosphate
- LeuS, Leucyl-tRNA synthetase (COG0495; EC 6.1.1.4): J8J02_RS10005 (WP_209817724.1, 840 aa)
  tRNA(Leu) + L-leucine + ATP = L-leucyl-tRNA(Leu) + AMP + diphosphate
- LysU, Lysyl-tRNA synthetase (class II) (COG1190; EC 6.1.1.6): J8J02_RS03500 (WP_034605024.1, 501 aa)
  tRNA(Lys) + L-lysine + ATP = L-lysyl-tRNA(Lys) + AMP + diphosphate
- MetG, Methionyl-tRNA synthetase (COG0143; EC 6.1.1.10): J8J02_RS07965 (WP_209817381.1, 665 aa)
  tRNA(Met) + L-methionine + ATP = L-methionyl-tRNA(Met) + AMP + diphosphate
- PheS, Phenylalanyl-tRNA synthetase alpha subunit (COG0016; EC 6.1.1.20): J8J02_RS02525 (WP_022657792.1, 345 aa)
  tRNA(Phe) + L-phenylalanine + ATP = L-phenylalanyl-tRNA(Phe) + AMP + diphosphate + H(+)
- PheT, Phenylalanyl-tRNA synthetase beta subunit (COG0072; EC 6.1.1.20): J8J02_RS02535 (WP_022657794.1, 802 aa)
  tRNA(Phe) + L-phenylalanine + ATP = L-phenylalanyl-tRNA(Phe) + AMP + diphosphate + H(+)
- ProS, Prolyl-tRNA synthetase (COG0442; EC 6.1.1.15): J8J02_RS06595 (WP_209819186.1, 576 aa)
  tRNA(Pro) + L-proline + ATP = L-prolyl-tRNA(Pro) + AMP + diphosphate
- SerS, Seryl-tRNA synthetase (COG0172; EC 6.1.1.11): J8J02_RS14160 (WP_022658894.1, 424 aa)
  (1) tRNA(Ser) + L-serine + ATP = L-seryl-tRNA(Ser) + AMP + diphosphate + H(+). (2) tRNA(Sec) + L-serine + ATP = L-seryl-tRNA(Sec) + AMP + diphosphate + H(+)
- TrpS, Tryptophanyl-tRNA synthetase (COG0180; EC 6.1.1.2): J8J02_RS05930 (WP_209819116.1, 355 aa)
  tRNA(Trp) + L-tryptophan + ATP = L-tryptophyl-tRNA(Trp) + AMP + diphosphate + H(+)
- TyrS, Tyrosyl-tRNA synthetase (COG0162; EC 6.1.1.1): J8J02_RS01840 (WP_022657651.1, 398 aa)
  tRNA(Tyr) + L-tyrosine + ATP = L-tyrosyl-tRNA(Tyr) + AMP + diphosphate + H(+)
- ThrS, Threonyl-tRNA synthetase (COG0441; EC 6.1.1.3): J8J02_RS02505 (WP_022657787.1, 643 aa)
  tRNA(Thr) + L-threonine + ATP = L-threonyl-tRNA(Thr) + AMP + diphosphate + H(+)
- ValS, Valyl-tRNA synthetase (COG0525; EC 6.1.1.9): J8J02_RS13395 (WP_209818217.1, 887 aa)
  tRNA(Val) + L-valine + ATP = L-valyl-tRNA(Val) + AMP + diphosphate
Not found in this genome: GRS1 (COG0423), LysS (COG1384), SepRS (COG2024)
